Carbohydrate-active enzymes of one genome, by CAZy family (locus or protein name [GenBank protein]).
Glycoside Hydrolases (GH) in 53 proteins; GlycosylTransferases (GT) in 24 proteins; Polysaccharide Lyases (PL) in 2 proteins; Carbohydrate Esterases (CE) in 6 proteins; Auxiliary Activitys (AA) in 2 proteins; Carbohydrate-Binding Modules (CBM) in 12 proteins

GH1
  QFC88_04550 [WVX65326.1]
  QFC88_03390 [WVX65103.1]
  QFC88_05220 [WVX65456.1]
  QFC88_01890 [WVX64817.1]
  QFC88_10940 [WVX64115.1]
  QFC88_00610 (LacG) [WVX64574.1]
  QFC88_01060 (LacG) [WVX64663.1]
  QFC88_03300 [WVX65085.1]
GH2
  QFC88_06615 [WVX65720.1]
  QFC88_06235 [WVX65648.1]
GH3
  QFC88_05205 [WVX65453.1]
  QFC88_03380 [WVX65101.1]
GH4
  QFC88_04545 [WVX65325.1]
  QFC88_05920 [WVX65588.1]
GH13
  QFC88_07155 [WVX63419.1]
  QFC88_13135 [WVX64509.1]
  QFC88_02560 (TreC) [WVX64946.1]
  QFC88_02130 [WVX64863.1]
GH18+CBM12
  QFC88_10750 [WVX64077.1]
GH18+CBM5
  QFC88_09275 [WVX63802.1]
  QFC88_03895 [WVX65200.1]
GH23
  QFC88_08715 [WVX63715.1]
GH28
  QFC88_12015 [WVX64319.1]
  QFC88_11985 [WVX64314.1]
GH32
  QFC88_00060 [WVX63342.1]
GH35
  QFC88_11565 [WVX64235.1]
  QFC88_05230 [WVX65458.1]
GH36
  QFC88_06230 [WVX65647.1]
GH38
  QFC88_12105 [WVX64337.1]
  QFC88_12990 [WVX64480.1]
GH43
  QFC88_11235 [WVX64171.1]
GH43+CBM91
  QFC88_11995 [WVX64316.1]
GH53+CBM61
  QFC88_00625 [WVX64577.1]
GH65
  QFC88_13100 [WVX64502.1]
  QFC88_02370 [WVX64911.1]
GH73
  QFC88_12800 [WVX64445.1]
  QFC88_00365 [WVX63314.1]
  QFC88_12795 [WVX64444.1]
  QFC88_08200 [WVX63615.1]
  QFC88_02520 [WVX64938.1]
GH73+CBM50
  QFC88_07610 [WVX63504.1]
GH73+CBM50+CBM50+CBM50+CBM50+CBM50+CBM50
  QFC88_12215 [WVX64359.1]
GH88
  QFC88_11560 [WVX64234.1]
GH92
  QFC88_12120 [WVX64340.1]
GH105
  QFC88_01555 [WVX64755.1]
  QFC88_12020 [WVX64320.1]
GH123
  QFC88_05235 [WVX65459.1]
GH125
  QFC88_12110 [WVX64338.1]
GH154
  QFC88_11575 [WVX64237.1]
GH170
  QFC88_03315 [WVX65088.1]
  QFC88_07680 [WVX63518.1]
  QFC88_03485 [WVX65122.1]
GT2
  QFC88_09445 [WVX63835.1]
  QFC88_09515 [WVX63849.1]
  QFC88_04685 [WVX65351.1]
  QFC88_04690 [WVX65352.1]
  QFC88_02215 [WVX64880.1]
  QFC88_03075 [WVX65042.1]
  QFC88_09505 [WVX63847.1]
  QFC88_01740 [WVX64791.1]
  QFC88_09425 [WVX63831.1]
GT2+GT2
  QFC88_09455 [WVX63837.1]
GT4
  QFC88_09180 [WVX63785.1]
  QFC88_04675 [WVX65349.1]
  QFC88_09185 [WVX63786.1]
GT8
  QFC88_06765 [WVX65746.1]
  QFC88_06760 [WVX65745.1]
GT28
  QFC88_09680 (MurG) [WVX63879.1]
GT51
  QFC88_04495 [WVX65315.1]
  QFC88_07565 [WVX63495.1]
  QFC88_12090 [WVX64334.1]
GT119
  QFC88_06920 [WVX65775.1]
  QFC88_03100 [WVX65047.1]
  QFC88_08000 [WVX63575.1]
GTnc
  QFC88_04680 [WVX65350.1]
  QFC88_09510 [WVX63848.1]
PL8
  QFC88_11500 [WVX64222.1]
PL9
  QFC88_02980 [WVX65023.1]
CE4
  QFC88_05280 [WVX65468.1]
  QFC88_04065 [WVX65234.1]
  QFC88_05270 [WVX65466.1]
CE8
  QFC88_12005 [WVX64318.1]
CE9
  QFC88_08260 (NagA) [WVX63627.1]
CE12
  QFC88_12070 [WVX64330.1]
AA10
  QFC88_09270 [WVX63801.1]
  QFC88_10760 [WVX64079.1]
CBM34+GH13
  QFC88_07010 [WVX63390.1]
CBM50
  QFC88_07855 [WVX63550.1]
  QFC88_08615 [WVX63696.1]
  QFC88_02800 [WVX64991.1]
  QFC88_08295 [WVX63633.1]

This is Enterococcus lactis J-1-A.